Protein translocation > chloroplast > inner envelope TIC translocation system > TOC-TIC interconnecting protein (Tic236)
Dioscorea dumetorum, MapMan bin assignment (PLAZA 5.0)

Identifier: 23.1.3.7
Parent bin: Protein translocation > chloroplast > inner envelope TIC translocation system

Genes assigned to this bin (2):
- DDU272G0522
- DDU339G0006
